One subsystem of EMBL GEMs Tropicibacter litoreus R37 CECT 7639, a genome-scale metabolic model of Tropicibacter litoreus R37 CECT 7639: 4 reactions.
The model file names no subsystems; reactions are grouped by the subsystem or pathway that their identifiers have in BiGG, VMH, KEGG or MetaCyc, so a group may be only a fragment of its pathway.

- H2O + Phosphatidylethanolamine (dihexadecanoyl, n-C16:0) → 2-Acyl-sn-glycero-3-phosphoethanolamine (n-C16:0) + H+ + Hexadecanoate (n-C16:0) in the cytosol. PLIPA1E160 (EC 3.1.1.32), no gene assigned.
- H2O + Phosphatidylethanolamine (dioctadecanoyl, n-C18:0) → 2-Acyl-sn-glycero-3-phosphoethanolamine (n-C18:0) + H+ + Octadecanoate (n-C18:0) in the cytosol. PLIPA1E180 (EC 3.1.1.32), no gene assigned.
- ATP + 9 CoA + 8 FAD + 8 H2O + 8 NAD+ + Octadecanoate (n-C18:0) → 9 Acetyl-CoA + AMP + 8 FADH2 + 8 H+ + 8 NADH + Diphosphate in the cytosol. Fatty acid oxidation (octadecanoate), no gene assigned.
- 3 H+ + Malonyl-CoA + 2 NADPH + Octadecanoate (n-C18:0) → CO2 + CoA + H2O + 2 NADP+ + Arachidic acid in the cytosol. FAS200, no gene assigned.

Subsystem: Fatty Acid Metabolism